Pathway: Lipoic acid metabolism - Pseudomonas siliginis
KEGG pathway psii00785
Organism: Pseudomonas siliginis (Prokaryotes > Bacteria > other Gammaproteobacteria > Pseudomonas)
Derived from the reference map by orthology, which does not show that the pathway is active here.
Only part of this genome's gene assignments is listed here.
Class: Metabolism > Metabolism of cofactors and vitamins

Pyruvate oxidation, pyruvate => acetyl-CoA (module M00307, complete in this genome)
1) Pyruvate + Thiamin diphosphate => 2-(alpha-Hydroxyethyl)thiamine diphosphate. Pyruvate + Thiamin diphosphate <=> 2-(alpha-Hydroxyethyl)thiamine diphosphate + CO2 (R00014, EC 1.2.4.1). Catalysed by pyruvate dehydrogenase E1 component: aceE (NF676_02985).
2) 2-(alpha-Hydroxyethyl)thiamine diphosphate + Enzyme N6-(lipoyl)lysine <=> [Dihydrolipoyllysine-residue acetyltransferase] S-acetyldihydrolipoyllysine + Thiamin diphosphate (R03270, EC 1.2.4.1). Catalysed by pyruvate dehydrogenase E1 component: aceE.
3) [Dihydrolipoyllysine-residue acetyltransferase] S-acetyldihydrolipoyllysine => Acetyl-CoA + Enzyme N6-(dihydrolipoyl)lysine. Acetyl-CoA + Enzyme N6-(dihydrolipoyl)lysine <=> CoA + [Dihydrolipoyllysine-residue acetyltransferase] S-acetyldihydrolipoyllysine (R02569, EC 2.3.1.12). Catalysed by pyruvate dehydrogenase E2 component (dihydrolipoyllysine-residue acetyltransferase): aceF (NF676_02980).
- Alternative to steps 1-3: Pyruvate => Acetyl-CoA. Pyruvate + CoA + NAD+ <=> Acetyl-CoA + CO2 + NADH + H+ (R00209, EC 1.2.1.104). Catalysed by pyruvate dehydrogenase E1 component: aceE; dihydrolipoyl dehydrogenase: lpdA (NF676_08440), lpdA (NF676_16450), lpdA (NF676_27345); pyruvate dehydrogenase E2 component (dihydrolipoyllysine-residue acetyltransferase): aceF.
4) Enzyme N6-(dihydrolipoyl)lysine <=> Enzyme N6-(lipoyl)lysine. Enzyme N6-(dihydrolipoyl)lysine + NAD+ <=> Enzyme N6-(lipoyl)lysine + NADH + H+ (R07618, EC 1.8.1.4). Catalysed by dihydrolipoyl dehydrogenase: lpdA.

Lipoic acid biosynthesis, plants and bacteria, octanoyl-ACP => dihydrolipoyl-E2/H (module M00881, complete in this genome)
1) Octanoyl-[acp] => [Lipoyl-carrier protein E2]-N6-octanoyl-L-lysine. Octanoyl-[acp] + Lipoyl-carrier protein E2 <=> [Lipoyl-carrier protein E2]-N6-octanoyl-L-lysine + Acyl-carrier protein (R12427, EC 2.3.1.181). Catalysed by lipoyl(octanoyl) transferase: lipB (NF676_23705).
2) [Lipoyl-carrier protein E2]-N6-octanoyl-L-lysine => Enzyme N6-(dihydrolipoyl)lysine. [Lipoyl-carrier protein E2]-N6-octanoyl-L-lysine + [Fe-S] cluster scaffold protein carrying a [4Fe-4S]2+ cluster + 2 S-Adenosyl-L-methionine + 2 Reduced [2Fe-2S] ferredoxin + 8 H+ <=> Enzyme N6-(dihydrolipoyl)lysine + [Fe-S] cluster scaffold protein + 2 Hydrogen sulfide + 4 Fe2+ + 2 L-Methionine + 2 5'-Deoxyadenosine + 2 Oxidized [2Fe-2S] ferredoxin (R12423, EC 2.8.1.8). Catalysed by lipoyl synthase: lipA (NF676_23700).
3) From the substrate of step 1: Octanoyl-[acp] => [Glycine cleavage system H]-N6-octanoyl-L-lysine. Octanoyl-[acp] + Glycine cleavage system H <=> [Glycine cleavage system H]-N6-octanoyl-L-lysine + Acyl-carrier protein (R12428, EC 2.3.1.181). Catalysed by lipoyl(octanoyl) transferase: lipB.
4) [Glycine cleavage system H]-N6-octanoyl-L-lysine => Dihydrolipoylprotein. [Glycine cleavage system H]-N6-octanoyl-L-lysine + [Fe-S] cluster scaffold protein carrying a [4Fe-4S]2+ cluster + 2 S-Adenosyl-L-methionine + 2 Reduced [2Fe-2S] ferredoxin + 8 H+ <=> Dihydrolipoylprotein + [Fe-S] cluster scaffold protein + 2 Hydrogen sulfide + 4 Fe2+ + 2 L-Methionine + 2 5'-Deoxyadenosine + 2 Oxidized [2Fe-2S] ferredoxin (R12424, EC 2.8.1.8). Catalysed by lipoyl synthase: lipA.

Glycine cleavage system (module M00621, complete in this genome)
1) Glycine + Lipoylprotein <=> [Protein]-S8-aminomethyldihydrolipoyllysine + CO2 (R03425, EC 1.4.4.2). Catalysed by glycine cleavage system P protein (glycine dehydrogenase): gcvP (NF676_20850), gcvP (NF676_25995).
2) [Protein]-S8-aminomethyldihydrolipoyllysine + Tetrahydrofolate <=> Dihydrolipoylprotein + 5,10-Methylenetetrahydrofolate + Ammonia (R04125, EC 2.1.2.10). Catalysed by glycine cleavage system T protein (aminomethyltransferase): gcvT (NF676_20860), gcvT (NF676_26005).
3) Dihydrolipoylprotein <=> Lipoylprotein. Dihydrolipoylprotein + NAD+ <=> Lipoylprotein + NADH + H+ (R03815, EC 1.8.1.4). Catalysed by dihydrolipoyl dehydrogenase: lpdA.
4) From the substrate of step 2: Glycine + Tetrahydrofolate => Ammonia + 5,10-Methylenetetrahydrofolate. Glycine + Tetrahydrofolate + NAD+ <=> 5,10-Methylenetetrahydrofolate + Ammonia + CO2 + NADH + H+ (R01221, EC 1.4.1.27). Catalysed by glycine cleavage system P protein (glycine dehydrogenase): gcvP; dihydrolipoyl dehydrogenase: lpdA; glycine cleavage system T protein (aminomethyltransferase): gcvT; glycine cleavage system H protein: gcvH (NF676_20845), gcvH (NF676_26000).

Further reactions
- Links Enzyme N6-(dihydrolipoyl)lysine + 2-Methylpropanoyl-CoA and [Dihydrolipoyllysine-residue (2-methylpropanoyl)transferase] S-(2-methylpropanoyl)dihydrolipoyllysine. 2-Methylpropanoyl-CoA + Enzyme N6-(dihydrolipoyl)lysine <=> CoA + [Dihydrolipoyllysine-residue (2-methylpropanoyl)transferase] S-(2-methylpropanoyl)dihydrolipoyllysine (R02662, EC 2.3.1.168). Catalysed by 2-oxoisovalerate dehydrogenase E2 component (dihydrolipoyl transacylase): NF676_16445.
- Links Enzyme N6-(dihydrolipoyl)lysine + (S)-2-Methylbutanoyl-CoA and [Dihydrolipoyllysine-residue (2-methylpropanoyl)transferase] S-(2-methylbutanoyl)dihydrolipoyllysine. (S)-2-Methylbutanoyl-CoA + Enzyme N6-(dihydrolipoyl)lysine <=> CoA + [Dihydrolipoyllysine-residue (2-methylpropanoyl)transferase] S-(2-methylbutanoyl)dihydrolipoyllysine (R03174, EC 2.3.1.168). Catalysed by 2-oxoisovalerate dehydrogenase E2 component (dihydrolipoyl transacylase): NF676_16445.
- Links Enzyme N6-(dihydrolipoyl)lysine + 3-Methylbutanoyl-CoA and [Dihydrolipoyllysine-residue (2-methylpropanoyl)transferase] S-(3-methylbutanoyl)dihydrolipoyllysine. 3-Methylbutanoyl-CoA + Enzyme N6-(dihydrolipoyl)lysine <=> CoA + [Dihydrolipoyllysine-residue (2-methylpropanoyl)transferase] S-(3-methylbutanoyl)dihydrolipoyllysine (R04097, EC 2.3.1.168). Catalysed by 2-oxoisovalerate dehydrogenase E2 component (dihydrolipoyl transacylase): NF676_16445.
- 2-Oxoglutarate + Thiamin diphosphate => 3-Carboxy-1-hydroxypropyl-ThPP. 2-Oxoglutarate + Thiamin diphosphate <=> 3-Carboxy-1-hydroxypropyl-ThPP + CO2 (R00621, EC 1.2.4.2). Catalysed by 2-oxoglutarate dehydrogenase E1 component: NF676_08430.
- 3-Carboxy-1-hydroxypropyl-ThPP + Enzyme N6-(lipoyl)lysine <=> [Dihydrolipoyllysine-residue succinyltransferase] S-succinyldihydrolipoyllysine + Thiamin diphosphate (R03316, EC 1.2.4.2). Catalysed by 2-oxoglutarate dehydrogenase E1 component: NF676_08430.
- [Dihydrolipoyllysine-residue succinyltransferase] S-glutaryldihydrolipoyllysine => Enzyme N6-(dihydrolipoyl)lysine + Glutaryl-CoA. Glutaryl-CoA + Enzyme N6-(dihydrolipoyl)lysine <=> CoA + [Dihydrolipoyllysine-residue succinyltransferase] S-glutaryldihydrolipoyllysine (R02571, EC 2.3.1.61). Catalysed by 2-oxoglutarate dehydrogenase E2 component (dihydrolipoamide succinyltransferase): odhB (NF676_08435).
- [Dihydrolipoyllysine-residue succinyltransferase] S-succinyldihydrolipoyllysine => Succinyl-CoA + Enzyme N6-(dihydrolipoyl)lysine. Succinyl-CoA + Enzyme N6-(dihydrolipoyl)lysine <=> CoA + [Dihydrolipoyllysine-residue succinyltransferase] S-succinyldihydrolipoyllysine (R02570, EC 2.3.1.61). Catalysed by 2-oxoglutarate dehydrogenase E2 component (dihydrolipoamide succinyltransferase): odhB.

Modules complete in this genome
- Glycine cleavage system (M00621)
- Pyruvate oxidation, pyruvate => acetyl-CoA (M00307)
- Lipoic acid biosynthesis, plants and bacteria, octanoyl-ACP => dihydrolipoyl-E2/H (M00881)
